Organism: Roseibium alexandrii DFL-11. Proteins placed by automatic annotation (unreviewed entries).

Sub-pathway: GMP from guanine
Step 1 of 1: hypoxanthine phosphoribosyltransferase (EC 2.4.2.8); xanthine phosphoribosyltransferase (EC 2.4.2.22). Genes: gpt (SADFL11_4506, A0A5E8H406)
  IMP + diphosphate = hypoxanthine + 5-phospho-alpha-D-ribose 1-diphosphate [RHEA:17973]
  GMP + diphosphate = guanine + 5-phospho-alpha-D-ribose 1-diphosphate [RHEA:25424]
  XMP + diphosphate = xanthine + 5-phospho-alpha-D-ribose 1-diphosphate [RHEA:10800]

Pathway: GMP biosynthesis via salvage pathway (purine metabolism) in Roseibium alexandrii DFL-11.
